Organism: Ureibacillus antri. Proteins placed by automatic annotation (unreviewed entries).

Other members. Genes: lspA (EK386_03415, A0A432LHK0)

Pathway: lipoprotein biosynthesis (signal peptide cleavage) (protein modification) in Ureibacillus antri.
